Fatty acid activation in Microvirgula aerodenitrificans DSM 15089
Subsystem of EMBL GEMs Microvirgula aerodenitrificans DSM 15089, a genome-scale metabolic model of Microvirgula aerodenitrificans DSM 15089. It holds 3 reactions and 2 genes.
The model file names no subsystems; reactions are grouped by the subsystem or pathway that their identifiers have in BiGG, VMH, KEGG or MetaCyc, so a group may be only a fragment of its pathway.

reaction | equation | compartment | EC | gene rule | PMID
Fatty acid  CoA ligase  hexadecanoate | ATP + CoA + Hexadecanoate (n-C16:0) → AMP + Palmitoyl-CoA (n-C16:0CoA) + Diphosphate | cytosol | 6.2.1.3 | WP_028497618.1 or WP_028498211.1 | -
Fatty acid  CoA ligase  hexadecenoate | ATP + CoA + Hexadecenoate (n-C16:1) → AMP + Hexadecenoyl-CoA (n-C16:1CoA) + Diphosphate | cytosol | - | WP_028498211.1 | -
Fatty acid  CoA ligase  octadecenoate | ATP + CoA + Octadecenoate (n-C18:1) → AMP + Octadecenoyl-CoA (n-C18:1CoA) + Diphosphate | cytosol | - | WP_028498211.1 | -

Genes: WP_028497618.1, WP_028498211.1